One subsystem of Lelliottia_amnigena_S16_bc16_testmultiplegenomes (TheMEMOLab/SalmonMicrobialGenomeAtlas_SMGA), a genome-scale metabolic model of Lelliottia amnigena: 9 reactions and 12 genes.
The model file names no subsystems; reactions are grouped by the subsystem or pathway that their identifiers have in BiGG, VMH, KEGG or MetaCyc, so a group may be only a fragment of its pathway.

1. Acetyl CoA acetyl CoA C acetyltransferase, EC 2.3.1.9
   2 Acetyl-CoA -> CoA + Acetoacetyl-CoA  (cytosol)
   Genes: Lelliottia_amnigena_S16_bc16__testmultiplegenomes.RAST.CDS.3349 or (Lelliottia_amnigena_S16_bc16__testmultiplegenomes.RAST.CDS.3854 or Lelliottia_amnigena_S16_bc16__testmultiplegenomes.RAST.CDS.2623 or Lelliottia_amnigena_S16_bc16__testmultiplegenomes.RAST.CDS.3856 or Lelliottia_amnigena_S16_bc16__testmultiplegenomes.RAST.CDS.3855 or Lelliottia_amnigena_S16_bc16__testmultiplegenomes.RAST.CDS.3853)

2. S 3 Hydroxybutanoyl CoA NAD plus oxidoreductase, EC 1.1.1.211, 1.1.1.35
   NAD+ + (S)-3-Hydroxybutanoyl-CoA <-> H+ + NADH + Acetoacetyl-CoA  (cytosol)
   Genes: (Lelliottia_amnigena_S16_bc16__testmultiplegenomes.RAST.CDS.2624 or Lelliottia_amnigena_S16_bc16__testmultiplegenomes.RAST.CDS.3860 or Lelliottia_amnigena_S16_bc16__testmultiplegenomes.RAST.CDS.3857 or Lelliottia_amnigena_S16_bc16__testmultiplegenomes.RAST.CDS.3859 or Lelliottia_amnigena_S16_bc16__testmultiplegenomes.RAST.CDS.3858) or (Lelliottia_amnigena_S16_bc16__testmultiplegenomes.RAST.CDS.3858 or Lelliottia_amnigena_S16_bc16__testmultiplegenomes.RAST.CDS.3859 or Lelliottia_amnigena_S16_bc16__testmultiplegenomes.RAST.CDS.3857 or Lelliottia_amnigena_S16_bc16__testmultiplegenomes.RAST.CDS.2624 or Lelliottia_amnigena_S16_bc16__testmultiplegenomes.RAST.CDS.3860)

3. Palmitoyl CoA oxygen 2 oxidoreductase, EC 1.3.3.6, 1.3.8.9, 1.3.99.-
   H+ + FAD + Palmitoyl-CoA (n-C16:0CoA) <-> FADH2 + Trans-Hexadec-2-enoyl-CoA  (cytosol)
   Genes: Lelliottia_amnigena_S16_bc16__testmultiplegenomes.RAST.CDS.1545

4. S 3 Hydroxybutanoyl CoA hydro lyase, EC 4.2.1.-, 4.2.1.17, 4.2.1.55
   (S)-3-Hydroxybutanoyl-CoA -> H2O + Crotonoyl-CoA  (cytosol)
   Genes: Lelliottia_amnigena_S16_bc16__testmultiplegenomes.RAST.CDS.2624 or Lelliottia_amnigena_S16_bc16__testmultiplegenomes.RAST.CDS.3860 or Lelliottia_amnigena_S16_bc16__testmultiplegenomes.RAST.CDS.3857 or Lelliottia_amnigena_S16_bc16__testmultiplegenomes.RAST.CDS.3859 or Lelliottia_amnigena_S16_bc16__testmultiplegenomes.RAST.CDS.3858

5. S 3 Hydroxybutanoyl CoA 3 epimerase, EC 5.1.2.3
   (S)-3-Hydroxybutanoyl-CoA <-> 3hbcoa_R  (cytosol)
   Genes: Lelliottia_amnigena_S16_bc16__testmultiplegenomes.RAST.CDS.3858 or Lelliottia_amnigena_S16_bc16__testmultiplegenomes.RAST.CDS.3859 or Lelliottia_amnigena_S16_bc16__testmultiplegenomes.RAST.CDS.3857 or Lelliottia_amnigena_S16_bc16__testmultiplegenomes.RAST.CDS.3860 or Lelliottia_amnigena_S16_bc16__testmultiplegenomes.RAST.CDS.2624

6. Octanoyl CoA oxygen 2 oxidoreductase, EC 1.3.3.6, 1.3.99.-, 1.3.99.13
   H+ + FAD + Octanoyl-CoA (n-C8:0CoA) <-> FADH2 + Trans-Oct-2-enoyl-CoA  (cytosol)
   Genes: Lelliottia_amnigena_S16_bc16__testmultiplegenomes.RAST.CDS.1545

7. Tetradecanoyl CoA acceptor 2 3 oxidoreductase, EC 1.3.3.6, 1.3.99.-, 1.3.99.13
   H+ + FAD + Tetradecanoyl-CoA (n-C14:0CoA) <-> FADH2 + Trans-Tetradec-2-enoyl-CoA  (cytosol)
   Genes: Lelliottia_amnigena_S16_bc16__testmultiplegenomes.RAST.CDS.1545

8. Hexanoyl CoA acceptor 2 3 oxidoreductase, EC 1.3.3.6, 1.3.8.1, 1.3.99.-
   H+ + FAD + Hexanoyl-CoA (n-C6:0CoA) <-> FADH2 + Trans-Hex-2-enoyl-CoA  (cytosol)
   Genes: Lelliottia_amnigena_S16_bc16__testmultiplegenomes.RAST.CDS.1545

9. Decanoyl CoA acceptor 2 3 oxidoreductase, EC 1.3.3.6, 1.3.99.-, 1.3.99.13
   H+ + FAD + Decanoyl-CoA (n-C10:0CoA) <-> FADH2 + Trans-Dec-2-enoyl-CoA  (cytosol)
   Genes: Lelliottia_amnigena_S16_bc16__testmultiplegenomes.RAST.CDS.1545

Genes: Lelliottia_amnigena_S16_bc16__testmultiplegenomes.RAST.CDS.3349, Lelliottia_amnigena_S16_bc16__testmultiplegenomes.RAST.CDS.3854, Lelliottia_amnigena_S16_bc16__testmultiplegenomes.RAST.CDS.2623, Lelliottia_amnigena_S16_bc16__testmultiplegenomes.RAST.CDS.3856, Lelliottia_amnigena_S16_bc16__testmultiplegenomes.RAST.CDS.3855, Lelliottia_amnigena_S16_bc16__testmultiplegenomes.RAST.CDS.3853, Lelliottia_amnigena_S16_bc16__testmultiplegenomes.RAST.CDS.1545, Lelliottia_amnigena_S16_bc16__testmultiplegenomes.RAST.CDS.2624, Lelliottia_amnigena_S16_bc16__testmultiplegenomes.RAST.CDS.3860, Lelliottia_amnigena_S16_bc16__testmultiplegenomes.RAST.CDS.3857, Lelliottia_amnigena_S16_bc16__testmultiplegenomes.RAST.CDS.3859, Lelliottia_amnigena_S16_bc16__testmultiplegenomes.RAST.CDS.3858

Subsystem: Fatty Acid Degradation